2126739.4 (emmamglass/ProbioticsAndWomensHealth): Streptomycin biosynthesis
Organism: Faecalibacillus faecis
5 reactions and 21 genes.
The model file names no subsystems; reactions are grouped by the subsystem or pathway that their identifiers have in BiGG, VMH, KEGG or MetaCyc, so a group may be only a fragment of its pathway.
The model names genes by KEGG entries, such as rgu:A4W93_04245. These are probably homologs, not this organism's own genes.

1. Hexokinase (rxn34232_c), EC 2.7.1.1, 2.7.1.2
   D-Glucose + ATP ⇌ D-glucose-6-phosphate + ADP + H+  (cytosol)
   Genes: rgu:A4W93_04245 or cbe:Cbei_4565 or rbn:RBXJA2T_07373 or myl:C3E77_01360 or pbh:AAW51_3022 or pve:UC34_05890 or rdp:RD2015_3675 or bmv:BMASAVP1_A0778 or bgd:bgla_1g08700 or pkt:AT984_10380 or sphh:SDAV_001101 or bstg:WT74_04680 or sulc:CVO_04180 or vne:CFK40_04740 or pmeg:FNZ07_28655 or erm:EYR00_06775

2. Dttp:Alpha-D-Glucose-1-Phosphate Thymidylyltransferase (rxn33715_c), EC 2.7.7.24
   Glucose-1-phosphate + TTP ⇌ PPi + dTDPglucose  (cytosol)
   Genes: erm:EYR00_00355

3. Dtdp-Glucose 4,6-Dehydratase (rxn33182_c), EC 4.2.1.46
   dTDPglucose → dTDP-4-oxo-6-deoxy-D-glucose + H2O  (cytosol)
   Genes: aarg:Aargi30884_24490

4. dTDP-4-dehydro-6-deoxy-D-glucose 3,5-epimerase (rxn02000_c), EC 5.1.3.13
   dTDP-4-oxo-6-deoxy-D-glucose ⇌ dTDP-4-oxo-L-rhamnose  (cytosol)
   Genes: euc:EC1_19810

5. Dtdp-4-Dehydrorhamnose Reductase (rxn32259_c), EC 1.1.1.133
   dTDP-4-oxo-L-rhamnose + NADPH + H+ ⇌ dTDP-rhamnose + NADP  (cytosol)
   Genes: bpb:bpr_I2582 or rum:CK1_32680